Lipopolysaccharide Biosynthesis / Recycling in Neptunomonas antarctica S3 22
Subsystem of EMBL GEMs Neptunomonas antarctica S3 22, a genome-scale metabolic model of Neptunomonas antarctica S3 22. It holds 19 reactions and 15 genes.
The model file names no subsystems; reactions are grouped by the subsystem or pathway that their identifiers have in BiGG, VMH, KEGG or MetaCyc, so a group may be only a fragment of its pathway.

- D-Arabinose 5-phosphate + H2O + Phosphoenolpyruvate => 3-Deoxy-D-manno-octulosonate 8-phosphate + Phosphate in the cytosol. 3-deoxy -D-manno-octulosonic -acid 8-phosphate synthase (EC 2.5.1.55), encoded by WP_054339884.1.
- H2O + 3-Deoxy-D-manno-octulosonate 8-phosphate => 3-Deoxy-D-manno-2-octulosonate + Phosphate in the cytosol. 3-deoxy-manno-octulosonate-8-phosphatase (EC 3.1.3.45), encoded by WP_054343590.1.
- CTP + 3-Deoxy-D-manno-2-octulosonate => CMP-3-deoxy-D-manno-octulosonate + Diphosphate in the cytosol. 3-deoxy-manno-octulosonate cytidylyltransferase (EC 2.7.7.38), encoded by WP_054341304.1 or WP_054343107.1.
- CMP-3-deoxy-D-manno-octulosonate + 2,3,2'3'-Tetrakis(beta-hydroxymyristoyl)-D-glucosaminyl-1,6-beta-D-glucosamine 1,4'-bisphosphate => CMP + H+ + KDO-lipid IV(A) in the cytosol. 3-deoxy-D-manno-octulosonic acid transferase (EC 2.4.99.12), encoded by WP_054342632.1.
- CMP-3-deoxy-D-manno-octulosonate + KDO-lipid IV(A) => CMP + H+ + KDO(2)-lipid IV(A) in the cytosol. 3-deoxy-D-manno-octulosonic acid transferase (EC 2.4.99.13), encoded by WP_054342632.1.
- Dodecanoyl-ACP (n-C12:0ACP) + KDO(2)-lipid IV(A) => Acyl carrier protein + KDO(2)-lipid IV(A) with laurate in the cytosol. Endotoxin Synthesis (lauroyl transferase) (EC 2.3.1.241), encoded by WP_054342630.1.
- (R)-3-Hydroxytetradecanoyl-[acyl-carrier protein] + UDP-N-acetyl-D-glucosamine <=> Acyl carrier protein + UDP-3-O-(3-hydroxytetradecanoyl)-N-acetylglucosamine in the cytosol. UDP-N-acetylglucosamine acyltransferase (EC 2.3.1.129), encoded by WP_054342955.1 or (WP_054342265.1 and WP_054342955.1).
- H2O + UDP-3-O-(3-hydroxytetradecanoyl)-N-acetylglucosamine => Acetate + UDP-3-O-(3-hydroxytetradecanoyl)-D-glucosamine in the cytosol. UDP-3-O-acetylglucosamine deacetylase (EC 3.5.1.108), encoded by WP_054339844.1.
- (R)-3-Hydroxytetradecanoyl-[acyl-carrier protein] + UDP-3-O-(3-hydroxytetradecanoyl)-D-glucosamine => Acyl carrier protein + H+ + UDP-2,3-bis(3-hydroxytetradecanoyl)glucosamine in the cytosol. UDP-3-O-(3-hydroxymyristoyl)glucosamine acyltransferase (EC 2.3.1.191), encoded by WP_054342953.1.
- 2,3-Bis(3-hydroxytetradecanoyl)-beta-D-glucosaminyl 1-phosphate + UDP-2,3-bis(3-hydroxytetradecanoyl)glucosamine => H+ + Lipid A Disaccharide + UDP in the cytosol. Lipid A disaccaride synthase (EC 2.4.1.182), encoded by WP_076495904.1.
- ATP + Lipid A Disaccharide => ADP + H+ + 2,3,2'3'-Tetrakis(beta-hydroxymyristoyl)-D-glucosaminyl-1,6-beta-D-glucosamine 1,4'-bisphosphate in the cytosol. Tetraacyldisaccharide 4'kinase (EC 2.7.1.130), encoded by WP_054341302.1.
- H2O + UDP-2,3-bis(3-hydroxytetradecanoyl)glucosamine => 2 H+ + 2,3-Bis(3-hydroxytetradecanoyl)-beta-D-glucosaminyl 1-phosphate + UMP in the cytosol. UDP-sugar hydrolase (EC 3.6.1.54), encoded by WP_054342135.1.
- KDO(2)-lipid IV(A) with laurate + Myristoyl-ACP (n-C14:0ACP) => Acyl carrier protein + KDO(2)-lipid (A) in the cytosol. Endotoxin Synthesis (myristoyl transferase) (EC 2.3.1.243), no gene assigned.
- ATP [cytosol] + H2O [cytosol] + KDO(2)-lipid (A) [cytosol] => ADP [cytosol] + H+ [cytosol] + Phosphate [cytosol] + KDO(2)-lipid (A) [periplasm]. Lipid A transport via ABC system (periplasm), encoded by WP_054342631.1 or WP_082400061.1.
- ATP [cytosol] + H2O [cytosol] + KDO(2)-lipid (A) [periplasm] => ADP [cytosol] + H+ [cytosol] + Phosphate [cytosol] + KDO(2)-lipid (A) [extracellular space]. Lipid A transport via ABC system (periplasm to extracellular), no gene assigned.
- Cis-hexadec-9-enoyl-[acyl-carrier protein] (n-C16:1) + KDO(2)-lipid IV(A) => Acyl carrier protein + KDO(2)-lipid IV(A) with palmitoleoyl in the cytosol. Endotoxin Synthesis (palmitoleoyl ACP), encoded by WP_054342630.1.
- KDO(2)-lipid IV(A) with palmitoleoyl + Myristoyl-ACP (n-C14:0ACP) => Acyl carrier protein + Cold adapted KDO(2)-lipid (A) in the cytosol. Endotoxin Synthesis (myristoyl transferase), no gene assigned.
- ATP [cytosol] + H2O [cytosol] + Cold adapted KDO(2)-lipid (A) [cytosol] => ADP [cytosol] + H+ [cytosol] + Phosphate [cytosol] + Cold adapted KDO(2)-lipid (A) [periplasm]. Lipid (cold) A transport via ABC system (periplasm), encoded by WP_054342631.1.
- Cold adapted KDO(2)-lipid (A) [periplasm] => Cold adapted KDO(2)-lipid (A) [extracellular space]. Cold lipid A transport via vector (periplasm to extracellular), no gene assigned.

Genes: WP_054342630.1, WP_054341304.1, WP_054343107.1, WP_054343590.1, WP_054339884.1, WP_054342631.1, WP_082400061.1, WP_076495904.1, WP_054342632.1, WP_054341302.1, WP_054342953.1, WP_054342955.1, WP_054342265.1, WP_054339844.1, WP_054342135.1